223184.29 (emmamglass/ProbioticsAndWomensHealth): Purine metabolism
Organism: Kocuria marina
82 reactions and 93 genes.
The model file names no subsystems; reactions are grouped by the subsystem or pathway that their identifiers have in BiGG, VMH, KEGG or MetaCyc, so a group may be only a fragment of its pathway.
The model names genes by KEGG entries, such as kii:KocCE7_09060. These are probably homologs, not this organism's own genes.

1. Adenylate Cyclase, Nucleus, EC 4.6.1.1
   ATP → PPi + H+ + cAMP  (cytosol)
   Genes: kii:KocCE7_09060 or lmay:DPV73_12440 or moc:BB934_40155 or fre:Franean1_6440 or ter:Tery_3412 or same:SAMCFNEI73_pA0217 or mmes:MMSR116_21660 or fri:FraEuI1c_6737 or aba:Acid345_2395 or rhl:LPU83_pLPU83d0820

2. Adenosine 3',5'-Phosphate 5'-Nucleotidohydrolase, Nucleus, EC 3.1.4.17, 3.1.4.53
   H2O + cAMP → AMP + H+  (cytosol)
   Genes: ccoh:SAMEA4530647_0482

3. Guanylate Cyclase, Nucleus, EC 4.6.1.1, 4.6.1.2
   GTP → cGMP + PPi + H+  (cytosol)
   Genes: kii:KocCE7_09060 or lmay:DPV73_12440 or moc:BB934_40155 or fre:Franean1_6440 or ter:Tery_3412 or same:SAMCFNEI73_pA0217 or mmes:MMSR116_21660 or fri:FraEuI1c_6737 or aba:Acid345_2395 or rhl:LPU83_pLPU83d0820

4. Deoxyguanosine:orthophosphate ribosyltransferase, EC 2.4.2.1, 2.4.2.4
   Guanine + deoxyribose-1-phosphate → Deoxyguanosine + Phosphate  (cytosol)
   Genes: kii:KocCE7_09165

5. dGTP triphosphohydrolase, EC 3.1.5.1
   H2O + dGTP ⇌ Triphosphate + Deoxyguanosine + H+  (cytosol)
   Genes: kii:KocCE7_08890

6. Deoxyinosine:orthophosphate ribosyltransferase, EC 2.4.2.1, 2.4.2.4
   HYXN + deoxyribose-1-phosphate → Deoxyinosine + Phosphate  (cytosol)
   Genes: kii:KocCE7_09165

7. Deoxyadenosine Aminohydrolase, EC 3.5.4.4
   H2O + H+ + Deoxyadenosine ⇌ NH3 + Deoxyinosine  (cytosol)
   Genes: kii:KocCE7_09545

8. 3.6.4.9-RXN, EC 3.6.1.15, 3.6.1.3, 3.6.1.5
   H2O + ATP → ADP + Phosphate + H+  (cytosol)
   Genes: blut:EW640_04325 or rub:GBA63_18945 or krs:EQG70_00930 or erd:G7062_04590 or mana:MAMMFC1_02834 or dni:HX89_00250 or dpm:FNV33_08430 or kod:HBK84_00540 or aaxa:NCTC10138_00241 or bri:FDF13_03760 or coh:EAV92_14570 or gym:GYMC10_4490 or leg:ABH19_01960

9. P1,P4-Bis(5'-nucleosyl)-tetraphosphate nucleotidohydrolase, EC 3.6.1.17
   XppppX + H2O → XTP + H+ + XMP  (cytosol)
   Genes: rch:RUM_04020

10. Gmp Synthetase, EC 6.3.4.1, 6.3.5.2
   XMP + ATP + NH3 → GMP + PPi + AMP + 3 H+  (cytosol)
   Genes: kod:HBK84_03705 or kod:HBK84_10545

11. Guanylate Kinase, EC 2.7.4.8
   ATP + H+ + GMP ⇌ GDP + ADP  (cytosol)
   Genes: kii:KocCE7_06820 or psuf:A1sIA56_03455

12. 5'-AMP nucleotidase, EC 3.1.3.5
   H2O + GMP ⇌ Phosphate + Guanosine  (cytosol)
   Genes: krh:KRH_22180 or mlv:CVS47_01529 or vne:CFK40_00060 or scya:EJ357_42125 or rter:IDM49_10955 or bana:BARAN1_0251

13. GMP synthase, EC 6.3.5.2
   H2O + ATP + L-Glutamine + XMP → PPi + AMP + L-Glutamate + 3 H+ + GMP  (cytosol)
   Genes: kod:HBK84_03705 or kod:HBK84_10545

14. Xanthosine 5'-Phosphate Phosphohydrolase, EC 3.1.3.5
   H2O + XMP → Phosphate + Xanthosine  (cytosol)
   Genes: krh:KRH_22180 or mlv:CVS47_01529 or vne:CFK40_00060 or scya:EJ357_42125 or rter:IDM49_10955 or bana:BARAN1_0251

15. IMP dehydrogenase, EC 1.1.1.205
   H2O + NAD + IMP ⇌ NADH + H+ + XMP  (cytosol)
   Genes: kod:HBK84_03690 or mmr:Mmar10_1175 or kod:HBK84_03685 or kod:HBK84_04900 or atm:ANT_08520

16. XTP pyrophosphohydrolase, EC 3.6.1.-, 3.6.1.19, 3.6.1.66
   XTP + H2O → PPi + 2 H+ + XMP  (cytosol)
   Genes: kod:HBK84_05175 or gct:GC56T3_0826 or htq:FRZ44_51300 or kfv:AS188_07005

17. Bis(5'-Nucleosyl)-Tetraphosphatase (Asymmetrical), EC 3.6.1.17
   GppppG + H2O → GTP + H+ + GMP  (cytosol)
   Genes: rch:RUM_04020

18. Guanine Deaminase, EC 3.5.4.3
   H2O + H+ + Guanine → NH3 + XAN  (cytosol)
   Genes: kod:HBK84_11545

19. Xanthosine:Orthophosphate Ribosyltransferase, EC 2.4.2.-, 2.4.2.1
   XAN + Ribose 1-phosphate → Xanthosine + Phosphate  (cytosol)
   Genes: kii:KocCE7_09165

20. Xmp:Pyrophosphate Phosphoribosyltransferase, EC 2.4.2.22, 2.4.2.8
   PRPP + XAN → PPi + H+ + XMP  (cytosol)
   Genes: cha:CHAB381_0833 or kod:HBK84_10315

21. Xanthine Dehydrogenase, EC 1.1.1.204, 1.17.1.4
   H2O + NAD + XAN ⇌ Urate + NADH + H+  (cytosol)
   Genes: acry:AC20117_05480

22. Hypoxanthine:Nad+ Oxidoreductase, EC 1.17.1.4
   H2O + NAD + HYXN ⇌ NADH + H+ + XAN  (cytosol)
   Genes: acry:AC20117_05480

23. 5'-Nucleotidase, EC 3.1.3.5
   H2O + AMP → Phosphate + Adenosine  (cytosol)
   Genes: krh:KRH_22180 or mlv:CVS47_01529 or vne:CFK40_00060 or scya:EJ357_42125 or rter:IDM49_10955 or bana:BARAN1_0251

24. Purine Nucleoside Phosphorylase, EC 2.4.2.1
   Adenosine + Phosphate ⇌ Adenine + Ribose 1-phosphate  (cytosol)
   Genes: kii:KocCE7_09165

25. Deoxyadenosine:orthophosphate ribosyltransferase, EC 2.4.2.1
   Adenine + deoxyribose-1-phosphate → Deoxyadenosine + Phosphate  (cytosol)
   Genes: kii:KocCE7_09165

26. ADENPRIBOSYLTRAN-RXN, EC 2.4.2.7, 2.4.2.8
   PRPP + Adenine → PPi + AMP + H+  (cytosol)
   Genes: kii:KocCE7_08275 or kod:HBK84_10315 or syf:Synpcc7942_2454

27. Amp Phosphoribohydrolase, EC 3.2.2.4
   H2O + AMP ⇌ alpha-D-Ribose 5-phosphate + Adenine  (cytosol)
   Genes: pmul:DR93_1255

28. Inosine:Phosphate Alpha-D-Ribosyltransferase, EC 2.4.2.1, 2.4.2.15
   HYXN + Ribose 1-phosphate → Inosine + Phosphate  (cytosol)
   Genes: kii:KocCE7_09165

29. 5'-AMP nucleotidase, EC 3.1.3.5, 3.1.3.99
   IMP + H2O ⇌ Phosphate + Inosine  (cytosol)
   Genes: krh:KRH_22180 or mlv:CVS47_01529 or vne:CFK40_00060 or scya:EJ357_42125 or rter:IDM49_10955 or bana:BARAN1_0251

30. Adenosine Deaminase, EC 3.5.4.4
   H2O + H+ + Adenosine ⇌ NH3 + Inosine  (cytosol)
   Genes: kii:KocCE7_09545

31. Purine Nucleoside Phosphorylase, EC 2.4.2.1, 2.4.2.15
   Guanine + Ribose 1-phosphate → Guanosine + Phosphate  (cytosol)
   Genes: kii:KocCE7_09165

32. 2'-Deoxyadenosine 5'-monophosphate phosphohydrolase, EC 3.1.3.5
   dAMP + H2O → Phosphate + Deoxyadenosine  (cytosol)
   Genes: krh:KRH_22180 or mlv:CVS47_01529 or vne:CFK40_00060 or scya:EJ357_42125 or rter:IDM49_10955 or bana:BARAN1_0251

33. 2'-Deoxyguanosine 5'-diphosphate:oxidized-thioredoxin, EC 1.17.4.1
   GDP + trdrd ⇌ H2O + dGDP + trdox  (cytosol)
   Genes: kii:KocCE7_05910 or jpo:G7058_09485 or kii:KocCE7_07375

34. Dgmp Phosphotransferase, EC 2.7.4.12, 2.7.4.8
   dGMP + ATP + H+ ⇌ dGDP + ADP  (cytosol)
   Genes: kii:KocCE7_06820 or psuf:A1sIA56_03455

35. dATP:pyruvate O2-phosphotransferase, EC 2.7.1.40
   Phosphoenolpyruvate + H+ + dGDP ⇌ Pyruvate + dGTP  (cytosol)
   Genes: kod:HBK84_06245 or krs:EQG70_04210

36. GTP:pyruvate 2-O-phosphotransferase, EC 2.7.1.40
   GDP + Phosphoenolpyruvate + H+ ⇌ Pyruvate + GTP  (cytosol)
   Genes: kod:HBK84_06245 or krs:EQG70_04210

37. dATP:pyruvate 2-O-phosphotransferase, EC 2.7.1.40
   Phosphoenolpyruvate + H+ + dADP ⇌ Pyruvate + dATP  (cytosol)
   Genes: kod:HBK84_06245 or krs:EQG70_04210

38. Dadp Phosphotransferase, EC 2.7.4.6
   ATP + dADP ⇌ ADP + dATP  (cytosol)
   Genes: kii:KocCE7_05720

39. 2'-Deoxyguanosine 5'-triphosphate diphosphohydrolase, EC 3.6.1.-, 3.6.1.19
   H2O + dGTP → PPi + 2 H+ + dGMP  (cytosol)
   Genes: kod:HBK84_05175 or gct:GC56T3_0826 or htq:FRZ44_51300 or kfv:AS188_07005

40. 2'-Deoxyguanosine 5'-monophosphate phosphohydrolase, EC 3.1.3.5
   H2O + dGMP → Phosphate + Deoxyguanosine  (cytosol)
   Genes: krh:KRH_22180 or mlv:CVS47_01529 or vne:CFK40_00060 or scya:EJ357_42125 or rter:IDM49_10955 or bana:BARAN1_0251

41. Dgdp Phosphotransferase, EC 2.7.4.6
   ATP + dGDP ⇌ ADP + dGTP  (cytosol)
   Genes: kii:KocCE7_05720

42. 2'-Deoxyadenosine 5'-diphosphate:oxidized-thioredoxin, EC 1.17.4.1
   ADP + trdrd ⇌ H2O + dADP + trdox  (cytosol)
   Genes: kii:KocCE7_05910 or jpo:G7058_09485 or kii:KocCE7_07375

43. Atp:Damp Phosphotransferase, EC 2.7.4.11, 2.7.4.3
   ATP + H+ + dAMP ⇌ ADP + dADP  (cytosol)
   Genes: kii:KocCE7_03265

44. GTP diphosphohydrolase (diphosphate-forming), EC 3.6.1.19, 3.6.1.8
   H2O + GTP → PPi + 2 H+ + GMP  (cytosol)
   Genes: kod:HBK84_05175 or gct:GC56T3_0826 or htq:FRZ44_51300 or kfv:AS188_07005

45. Sulfate Adenylyltransferase, EC 2.7.7.4
   APS + PPi → Sulfate + ATP  (cytosol)
   Genes: xau:Xaut_1400 or kii:KocCE7_02715 or oca:OCAR_7391 or kod:HBK84_02930 or pcay:FRD00_13355 or gur:Gura_3828 or pmob:HG718_01310

46. Adenylylsulfate Kinase, EC 2.7.1.25
   ATP + APS ⇌ ADP + 3-phosphoadenylylsulfate + H+  (cytosol)
   Genes: xau:Xaut_1400 or oca:OCAR_7391 or pcay:FRD00_13355 or gur:Gura_3828 or pmob:HG718_01310

47. 2',3'-Cyclic GMP 3'-nucleotidohydrolase, EC 3.1.4.16
   2',3'-Cyclic GMP + H2O ⇌ Gp + H+  (cytosol)
   Genes: vne:CFK40_00060

48. 3'-nucleotidase (GMP), EC 3.1.3.6
   H2O + Gp → Phosphate + Guanosine  (cytosol)
   Genes: vne:CFK40_00060

49. 2',3'-Cyclic AMP 3'-nucleotidohydrolase, EC 3.1.4.16
   2',3'-Cyclic AMP + H2O ⇌ 3'-AMP + H+  (cytosol)
   Genes: vne:CFK40_00060

50. 3'-Adenosine monophosphate phosphohydrolase, EC 3.1.3.6
   H2O + 3'-AMP → Phosphate + Adenosine  (cytosol)
   Genes: vne:CFK40_00060

51. Allantoinase, EC 3.5.2.5
   (S)-(+)-allantoin + H2O → Allantoate + H+  (cytosol)
   Genes: krh:KRH_19890

52. Diphosphate 5-Phospho-Alpha-D-Ribosyltransferase, EC 2.4.2.22, 2.4.2.7, 2.4.2.8
   PRPP + Guanine → PPi + H+ + GMP  (cytosol)
   Genes: kii:KocCE7_08275 or cha:CHAB381_0833 or kod:HBK84_10315 or syf:Synpcc7942_2454

53. 1-(5'-Phosphoribosyl)-5-Amino-4-Imidazolecarboxamide:Pyrophosphate Phosphoribosyltransferase, EC 2.4.2.7
   5-Amino-4-imidazolecarboxyamide + PRPP → AICAR + PPi + H+  (cytosol)
   Genes: kii:KocCE7_08275 or syf:Synpcc7942_2454

54. 6-N-(1,2-Dicarboxyethyl)Amp Amp-Lyase, EC 4.3.2.2
   SAICAR ⇌ Fumarate + AICAR  (cytosol)
   Genes: kod:HBK84_01805

55. 6-N-(1,2-dicarboxyethyl)AMP AMP-lyase, EC 4.3.2.2
   Adenylosuccinate ⇌ AMP + Fumarate  (cytosol)
   Genes: kod:HBK84_01805

56. 10-Formyltetrahydrofolate:5'-phosphoribosyl-5-amino-4-, EC 2.1.2.3
   10-Formyltetrahydrofolate + AICAR ⇌ FAICAR + Tetrahydrofolate  (cytosol)
   Genes: kii:KocCE7_09660

57. Phosphoribosylglycinamide Formyltransferase, EC 2.1.2.2
   10-Formyltetrahydrofolate + GAR ⇌ H+ + Tetrahydrofolate + N-Formyl-GAR  (cytosol)
   Genes: kii:KocCE7_09665

58. Phosphoribosylformylglycinamidine Synthase, EC 6.3.5.3
   N-Formyl-GAR + H2O + ATP + L-Glutamine → ADP + Phosphate + L-Glutamate + H+ + 5'-Phosphoribosylformylglycinamidine  (cytosol)
   Genes: tnr:Thena_1233 or opr:Ocepr_0685

59. Phosphoribosylformylglycinamidine Cyclo-Ligase, EC 6.3.3.1
   5'-Phosphoribosylformylglycinamidine + ATP ⇌ AIR + ADP + Phosphate + H+  (cytosol)
   Genes: kii:KocCE7_02035

60. 5-Amino-1-(5-Phospho-D-Ribosyl)Imidazole:Carbon-Dioxide Ligase (Adp-Forming), EC 6.3.4.18
   ATP + H2CO3 + AIR → 5-phosphoribosyl-5-carboxyaminoimidazole + ADP + Phosphate + 2 H+  (cytosol)
   Genes: kod:HBK84_09250

61. IMP 1,2-hydrolase (decyclizing), EC 2.1.2.3, 3.5.4.10
   FAICAR → H2O + IMP  (cytosol)
   Genes: kii:KocCE7_09660

62. ADENYLOSUCCINATE-SYNTHASE-RXN, EC 6.3.4.4
   GTP + L-Aspartate + IMP → Phosphate + GDP + 2 H+ + Adenylosuccinate  (cytosol)
   Genes: kii:KocCE7_00875

63. (S)(+)-Allantoin racemase, EC 5.1.99.3
   Allantoin ⇌ (R)-Allantoin  (cytosol)
   Genes: sgb:WQO_31090 or arh:AHiyo8_43960

64. Adenylokinase, EC 2.7.4.3
   ATP + AMP + H+ ⇌ 2 ADP  (cytosol)
   Genes: kii:KocCE7_03265

65. Phosphoribosylaminoimidazole-Succinocarboxamide Synthetase, EC 6.3.2.6
   5'-Phosphoribosyl-4-carboxy-5-aminoimidazole + ATP + L-Aspartate → ADP + Phosphate + 2 H+ + SAICAR  (cytosol)
   Genes: pra:PALO_01055 or kod:HBK84_02290

66. Ureidoglycine Aminohydrolase, EC 3.5.3.-, 3.5.3.26
   Ureidoglycine + H2O → Ureidoglycolate + NH3  (cytosol)
   Genes: krh:KRH_19830

67. Glutamine Ribosylpyrophosphate 5-Phosphate Amidotransferase, EC 2.4.2.14
   H2O + L-Glutamine + PRPP → 5-Phosphoribosylamine + PPi + L-Glutamate + H+  (cytosol)
   Genes: kod:HBK84_02265

68. Phosphoribosylglycinamide Synthetase, EC 6.3.4.13
   ATP + Glycine + 5-Phosphoribosylamine → ADP + Phosphate + H+ + GAR  (cytosol)
   Genes: kod:HBK84_02285

69. APS:ATP adenylyltransferase, EC 2.7.7.53
   ATP + APS → Sulfate + H+ + AppppA  (cytosol)
   Genes: dma:DMR_24830 or bcv:Bcav_1499 or kii:KocCE7_07025

70. P1,P4-Bis(5'-Adenosyl)-Tetraphosphate Adenylohydrolase, EC 3.6.1.17, 3.6.1.61
   AppppA + H2O ⇌ ATP + AMP + H+  (cytosol)
   Genes: rch:RUM_04020 or tco:Theco_2395

71. ADP:ATP adenylyltransferase, EC 2.7.7.53
   ATP + ADP → Phosphate + H+ + AppppA  (cytosol)
   Genes: dma:DMR_24830 or bcv:Bcav_1499 or kii:KocCE7_07025

72. Adp-Ribose Pyrophosphatase, EC 3.6.1.-, 3.6.1.13, 3.6.1.21
   ADPribose + H2O → AMP + 2 H+ + ribose-5-phosphate  (cytosol)
   Genes: dku:Desku_1218

73. ATP:IDP phosphotransferase, EC 2.7.4.6
   ATP + IDP ⇌ ADP + ITP  (cytosol)
   Genes: kii:KocCE7_05720

74. Inosine 5'-triphosphate pyrophosphohydrolase, EC 3.6.1.-, 3.6.1.19, 3.6.1.8
   H2O + ITP → PPi + 2 H+ + IMP  (cytosol)
   Genes: kod:HBK84_05175 or gct:GC56T3_0826 or htq:FRZ44_51300 or kfv:AS188_07005

75. ATP:ADP phosphatransferase
   →
   Genes: kii:KocCE7_05720 Closed in the default model.

76. Gdp Phosphotransferase, EC 2.7.4.6
   ATP + GDP ⇌ ADP + GTP  (cytosol)
   Genes: kii:KocCE7_05720

77. Atp:Didp Phosphotransferase, EC 2.7.4.6
   dIDP + ATP ⇌ dITP + ADP  (cytosol)
   Genes: kii:KocCE7_05720

78. 2'-Deoxyinosine-5'-triphosphate pyrophosphohydrolase, EC 3.6.1.-, 3.6.1.19
   dITP + H2O → dIMP + PPi + 2 H+  (cytosol)
   Genes: kod:HBK84_05175 or gct:GC56T3_0826 or htq:FRZ44_51300 or kfv:AS188_07005

79. Hypoxanthine Phosphoribosyltransferase, EC 2.4.2.8
   PRPP + HYXN → PPi + H+ + IMP  (cytosol)
   Genes: kod:HBK84_10315

80. Gtp Diphosphokinase, EC 2.7.6.5
   ATP + GTP ⇌ AMP + 2 H+ + Guanosine 5'-triphosphate,3'-diphosphate  (cytosol)
   Genes: kod:HBK84_07140

81. Guanosine-5'-Triphosphate,3'-Diphosphate Pyrophosphatase, EC 3.6.1.11, 3.6.1.40
   Guanosine 5'-triphosphate,3'-diphosphate + H2O → Guanosine 3',5'-bis(diphosphate) + Phosphate + H+  (cytosol)
   Genes: mlu:Mlut_05000 or kod:HBK84_02550 or kod:HBK84_09445

82. Guanosine-3',5'-bis(diphosphate) 3'-pyrophosphohydrolase, EC 3.1.7.2
   H2O + Guanosine 3',5'-bis(diphosphate) → PPi + GDP  (cytosol)
   Genes: kod:HBK84_07140

Genes: kii:KocCE7_09060, lmay:DPV73_12440, moc:BB934_40155, fre:Franean1_6440, ter:Tery_3412, same:SAMCFNEI73_pA0217, mmes:MMSR116_21660, fri:FraEuI1c_6737, aba:Acid345_2395, rhl:LPU83_pLPU83d0820, kod:HBK84_03705, kod:HBK84_10545, kii:KocCE7_02035, kii:KocCE7_06820, psuf:A1sIA56_03455, ccoh:SAMEA4530647_0482, kii:KocCE7_09165, kod:HBK84_01805, blut:EW640_04325, rub:GBA63_18945, krs:EQG70_00930, erd:G7062_04590, mana:MAMMFC1_02834, dni:HX89_00250, dpm:FNV33_08430, kod:HBK84_00540, aaxa:NCTC10138_00241, bri:FDF13_03760, coh:EAV92_14570, gym:GYMC10_4490, leg:ABH19_01960, rch:RUM_04020, tco:Theco_2395, kod:HBK84_11545, krh:KRH_22180, mlv:CVS47_01529, vne:CFK40_00060, scya:EJ357_42125, rter:IDM49_10955, bana:BARAN1_0251, kii:KocCE7_05910, jpo:G7058_09485, kii:KocCE7_07375, kod:HBK84_05175, gct:GC56T3_0826, htq:FRZ44_51300, kfv:AS188_07005, xau:Xaut_1400, kii:KocCE7_02715, oca:OCAR_7391, kod:HBK84_02930, pcay:FRD00_13355, gur:Gura_3828, pmob:HG718_01310, krh:KRH_19890, kii:KocCE7_08275, kod:HBK84_10315, syf:Synpcc7942_2454, cha:CHAB381_0833, kod:HBK84_03690, mmr:Mmar10_1175, kod:HBK84_03685, kod:HBK84_04900, atm:ANT_08520, sgb:WQO_31090, arh:AHiyo8_43960, tnr:Thena_1233, opr:Ocepr_0685, kii:KocCE7_09665, kii:KocCE7_03265, pra:PALO_01055, kod:HBK84_02290, mlu:Mlut_05000, kod:HBK84_02550, kod:HBK84_09445, krh:KRH_19830, kod:HBK84_02265, kii:KocCE7_00875, dma:DMR_24830, bcv:Bcav_1499, kii:KocCE7_07025, kod:HBK84_06245, krs:EQG70_04210, kii:KocCE7_09660, dku:Desku_1218, kii:KocCE7_05720, kod:HBK84_09250, kod:HBK84_02285, kii:KocCE7_09545, acry:AC20117_05480, kii:KocCE7_08890, kod:HBK84_07140, pmul:DR93_1255